EMBL GEMs Planktomarina temperata RCA23: Valine, leucine and isoleucine degradation
Organism: Planktomarina temperata RCA23
3 reactions and 3 genes.
The model file names no subsystems; reactions are grouped by the subsystem or pathway that their identifiers have in BiGG, VMH, KEGG or MetaCyc, so a group may be only a fragment of its pathway.

- H2O + Trans-2-Methylbut-2-enoyl-CoA <=> (S)-3-Hydroxy-2-methylbutyryl-CoA in the cytosol. 2 Methylprop 2 enoyl CoA  2 Methylbut 2 enoyl CoA (EC 4.2.1.17), encoded by WP_044051640.1.
- NAD+ + (S)-3-Hydroxy-2-methylbutyryl-CoA <=> H+ + NADH + 2-Methyl-3-acetoacetyl-CoA in the cytosol. 3 hydroxyacyl CoA dehydrogenase  2 Methylacetoacetyl CoA (EC 1.1.1.35), encoded by WP_044048624.1.
- CoA + 2-Methyl-3-acetoacetyl-CoA => Acetyl-CoA + Propanoyl-CoA in the cytosol. 2-Methylacetyl-CoA thiolase (EC 2.3.1.9), encoded by WP_044049021.1.

Genes: WP_044051640.1, WP_044048624.1, WP_044049021.1